Organism: Glossina pallidipes. Proteins placed by automatic annotation (unreviewed entries).

Member: 3-hydroxyisobutyrate dehydrogenase (EC 1.1.1.31). Genes: GPAI027753 (A0A1A9ZX23)
  3-hydroxy-2-methylpropanoate + NAD(+) = 2-methyl-3-oxopropanoate + NADH + H(+) [RHEA:17681]
Member: 3-hydroxyisobutyryl-CoA hydrolase (EC 3.1.2.4). Genes: GPAI010595 (A0A1A9ZCL5), GPAI029137 (A0A1A9ZYR0)
  3-hydroxy-2-methylpropanoyl-CoA + H2O = 3-hydroxy-2-methylpropanoate + CoA + H(+) [RHEA:20888]

Pathway: L-valine degradation (amino-acid degradation) in Glossina pallidipes.
